Organism: Chromobacterium sinusclupearum. Proteins placed by automatic annotation (unreviewed entries).

Member: purine-nucleoside phosphorylase (EC 2.4.2.1). Genes: C2134_04625 (A0A2K4MRY4)
  a purine D-ribonucleoside + phosphate = a purine nucleobase + alpha-D-ribose 1-phosphate [RHEA:19805]

Pathway: purine nucleoside salvage (purine metabolism) in Chromobacterium sinusclupearum.
